Ergothioneine biosynthesis in Amycolatopsis pithecellobii

Class: Amino-acid biosynthesis. Proteins placed by automatic annotation (unreviewed entries).

Member: glutamate--cysteine ligase (EC 6.3.2.2). Genes: egtA (GKO32_22820, A0A6N7Z6W3)
  L-cysteine + L-glutamate + ATP = gamma-L-glutamyl-L-cysteine + ADP + phosphate + H(+) [RHEA:13285]
Member: L-histidine N(alpha)-methyltransferase (EC 2.1.1.44). Genes: egtD (GKO32_22835, A0A6N7Z6Y0)
  L-histidine + 3 S-adenosyl-L-methionine = hercynine + 3 S-adenosyl-L-homocysteine + 3 H(+) [RHEA:38471]
Member: gamma-glutamyl hercynylcysteine S-oxide synthase (EC 1.14.99.50). Genes: egtB (GKO32_22825, A0A6N7YY31)
  gamma-L-glutamyl-L-cysteine + hercynine + O2 = gamma-L-glutamyl-hercynylcysteine S-oxide + H2O [RHEA:42672]
Member: gamma-glutamyl hercynylcysteine S-oxide hydrolase (EC 3.5.1.118). Genes: egtC (GKO32_22830, A0A6N7Z420)
  gamma-L-glutamyl-hercynylcysteine S-oxide + H2O = S-(hercyn-2-yl)-L-cysteine S-oxide + L-glutamate [RHEA:42684]
